IMP biosynthesis via salvage pathway in Streptomyces phaeolivaceus

Class: Purine metabolism. Proteins placed by automatic annotation (unreviewed entries).

Sub-pathway: IMP from hypoxanthine
Step 1 of 1: hypoxanthine phosphoribosyltransferase (EC 2.4.2.8). Genes: hpt (F9278_29055, A0A5P8KHN9)
  GMP + diphosphate = guanine + 5-phospho-alpha-D-ribose 1-diphosphate [RHEA:25424]
  IMP + diphosphate = hypoxanthine + 5-phospho-alpha-D-ribose 1-diphosphate [RHEA:17973]
